# Jcr4S03573.10 targets

Organism: Jatropha curcas
Source: PlantRegMap
Method: promoter scan with the factor's binding motif, no further support

Genes with the motif in their promoter (710):
Jcr4S00005.40, Jcr4S00007.330, Jcr4S00008.190, Jcr4S00009.40, Jcr4S00009.50, Jcr4S00025.210, Jcr4S00033.280, Jcr4S00035.150, Jcr4S00037.180, Jcr4S00037.240, Jcr4S00038.140, Jcr4S00049.90, Jcr4S00053.120, Jcr4S00057.90, Jcr4S00091.10, Jcr4S00092.20, Jcr4S00096.150, Jcr4S00096.190, Jcr4S00108.10, Jcr4S00115.200, Jcr4S00116.10, Jcr4S00117.40, Jcr4S00129.90, Jcr4S00146.10, Jcr4S00149.130,
Jcr4S00153.100, Jcr4S00154.80, Jcr4S00182.60, Jcr4S00183.20, Jcr4S00184.160, Jcr4S00184.60, Jcr4S00193.20, Jcr4S00208.60, Jcr4S00218.10, Jcr4S00223.20, Jcr4S00239.80, Jcr4S00247.90, Jcr4S00249.70, Jcr4S00254.30, Jcr4S00264.50, Jcr4S00279.50, Jcr4S00366.40, Jcr4S00381.40, Jcr4S00391.10, Jcr4S00410.40, Jcr4S00441.20, Jcr4S00449.10, Jcr4S00460.30, Jcr4S00468.20, Jcr4S00468.30,
Jcr4S00484.100, Jcr4S00497.120, Jcr4S00500.20, Jcr4S00524.50, Jcr4S00539.40, Jcr4S00572.30, Jcr4S00591.80, Jcr4S00637.70, Jcr4S00642.50, Jcr4S00656.70, Jcr4S00656.80, Jcr4S00667.60, Jcr4S00669.30, Jcr4S00670.110, Jcr4S00674.20, Jcr4S00696.20, Jcr4S00706.100, Jcr4S00712.100, Jcr4S00716.20, Jcr4S00736.100, Jcr4S00736.160, Jcr4S00761.30, Jcr4S00818.100, Jcr4S00835.10, Jcr4S00835.20,
Jcr4S00867.60, Jcr4S00874.40, Jcr4S00902.10, Jcr4S00911.70, Jcr4S00951.40, Jcr4S00957.20, Jcr4S00966.30, Jcr4S00983.20, Jcr4S01060.50, Jcr4S01060.60, Jcr4S01077.30, Jcr4S01104.50, Jcr4S01153.40, Jcr4S01176.60, Jcr4S01192.20, Jcr4S01196.50, Jcr4S01203.80, Jcr4S01254.30, Jcr4S01269.80, Jcr4S01313.10, Jcr4S01347.50, Jcr4S01376.30, Jcr4S01447.50, Jcr4S01462.10, Jcr4S01469.40,
Jcr4S01515.70, Jcr4S01554.50, Jcr4S01569.70, Jcr4S01611.50, Jcr4S01616.50, Jcr4S01664.60, Jcr4S01731.10, Jcr4S01738.20, Jcr4S01803.70, Jcr4S01863.30, Jcr4S01866.70, Jcr4S01886.40, Jcr4S01888.10, Jcr4S01906.50, Jcr4S01932.10, Jcr4S02040.10, Jcr4S02051.10, Jcr4S02083.10, Jcr4S02083.20, Jcr4S02095.20, Jcr4S02098.40, Jcr4S02100.10, Jcr4S02110.50, Jcr4S02137.20, Jcr4S02161.50,
Jcr4S02239.20, Jcr4S02244.40, Jcr4S02268.20, Jcr4S02276.10, Jcr4S02282.50, Jcr4S02330.90, Jcr4S02332.40, Jcr4S02357.60, Jcr4S02370.100, Jcr4S02370.90, Jcr4S02382.10, Jcr4S02398.10, Jcr4S02407.20, Jcr4S02449.20, Jcr4S02465.20, Jcr4S02501.10, Jcr4S02542.70, Jcr4S02545.40, Jcr4S02548.30, Jcr4S02563.50, Jcr4S02564.10, Jcr4S02569.20, Jcr4S02582.40, Jcr4S02624.10, Jcr4S02734.80,
Jcr4S02766.20, Jcr4S02769.40, Jcr4S02776.10, Jcr4S02781.20, Jcr4S02805.20, Jcr4S02805.30, Jcr4S02805.40, Jcr4S02836.70, Jcr4S02838.70, Jcr4S02841.30, Jcr4S02849.70, Jcr4S02872.20, Jcr4S02885.10, Jcr4S02940.80, Jcr4S02942.40, Jcr4S02965.40, Jcr4S02999.40, Jcr4S03039.50, Jcr4S03121.10, Jcr4S03132.30, Jcr4S03141.30, Jcr4S03241.30, Jcr4S03306.20, Jcr4S03358.30, Jcr4S03381.30,
Jcr4S03384.50, Jcr4S03385.20, Jcr4S03466.20, Jcr4S03496.20, Jcr4S03546.10, Jcr4S03585.50, Jcr4S03590.10, Jcr4S03601.20, Jcr4S03610.40, Jcr4S03653.20, Jcr4S03719.40, Jcr4S03722.10, Jcr4S03741.40, Jcr4S03771.30, Jcr4S03793.10, Jcr4S03799.30, Jcr4S03824.40, Jcr4S03866.20, Jcr4S03888.10, Jcr4S03900.60, Jcr4S03902.40, Jcr4S04000.10, Jcr4S04000.20, Jcr4S04007.30, Jcr4S04028.10,
Jcr4S04031.30, Jcr4S04122.20, Jcr4S04139.30, Jcr4S04139.40, Jcr4S04283.10, Jcr4S04296.40, Jcr4S04353.10, Jcr4S04380.50, Jcr4S04470.20, Jcr4S04523.50, Jcr4S04523.60, Jcr4S04670.40, Jcr4S04676.10, Jcr4S04705.10, Jcr4S04705.20, Jcr4S04783.10, Jcr4S04783.20, Jcr4S04786.40, Jcr4S04795.30, Jcr4S04805.20, Jcr4S04850.20, Jcr4S04904.10, Jcr4S04913.10, Jcr4S04913.20, Jcr4S04954.40,
Jcr4S05074.20, Jcr4S05082.20, Jcr4S05101.20, Jcr4S05209.10, Jcr4S05223.20, Jcr4S05228.20, Jcr4S05264.20, Jcr4S05289.20, Jcr4S05308.30, Jcr4S05317.10, Jcr4S05410.10, Jcr4S05419.20, Jcr4S05419.30, Jcr4S05431.30, Jcr4S05442.30, Jcr4S05465.30, Jcr4S05510.10, Jcr4S05528.30, Jcr4S05528.40, Jcr4S05532.20, Jcr4S05579.20, Jcr4S05612.50, Jcr4S05629.10, Jcr4S05638.10, Jcr4S05750.10,
Jcr4S05759.30, Jcr4S05850.20, Jcr4S05901.10, Jcr4S06055.20, Jcr4S06083.30, Jcr4S06090.30, Jcr4S06163.10, Jcr4S06228.30, Jcr4S06290.20, Jcr4S06308.40, Jcr4S06344.40, Jcr4S06355.10, Jcr4S06377.10, Jcr4S06386.10, Jcr4S06473.30, Jcr4S06516.30, Jcr4S06561.10, Jcr4S06706.20, Jcr4S06762.10, Jcr4S06763.20, Jcr4S06794.10, Jcr4S06806.30, Jcr4S06826.20, Jcr4S06893.10, Jcr4S06913.30,
Jcr4S07020.10, Jcr4S07091.30, Jcr4S07131.30, Jcr4S07141.20, Jcr4S07157.50, Jcr4S07172.20, Jcr4S07187.10, Jcr4S07259.30, Jcr4S07344.20, Jcr4S07357.10, Jcr4S07556.20, Jcr4S07642.10, Jcr4S07673.10, Jcr4S07744.10, Jcr4S07787.50, Jcr4S07833.20, Jcr4S07879.10, Jcr4S07923.10, Jcr4S07951.10, Jcr4S07954.30, Jcr4S07971.10, Jcr4S08014.20, Jcr4S08081.20, Jcr4S08086.10, Jcr4S08110.50,
Jcr4S08218.10, Jcr4S08220.40, Jcr4S08230.10, Jcr4S08331.40, Jcr4S08431.20, Jcr4S08494.10, Jcr4S08565.10, Jcr4S08641.20, Jcr4S08647.10, Jcr4S08726.10, Jcr4S08752.30, Jcr4S08790.10, Jcr4S09085.10, Jcr4S09127.10, Jcr4S09139.10, Jcr4S09186.10, Jcr4S09273.30, Jcr4S09279.20, Jcr4S09305.10, Jcr4S09314.10, Jcr4S09377.30, Jcr4S09392.20, Jcr4S09451.40, Jcr4S09458.10, Jcr4S09472.20,
Jcr4S09504.20, Jcr4S09543.30, Jcr4S09586.10, Jcr4S09601.10, Jcr4S09668.10, Jcr4S09688.10, Jcr4S09722.30, Jcr4S09751.30, Jcr4S09752.30, Jcr4S09754.30, Jcr4S09756.40, Jcr4S09782.30, Jcr4S09830.10, Jcr4S09853.10, Jcr4S09855.20, Jcr4S09865.30, Jcr4S09866.10, Jcr4S09927.10, Jcr4S10092.20, Jcr4S10101.20, Jcr4S10124.10, Jcr4S10433.10, Jcr4S10652.40, Jcr4S10654.20, Jcr4S10696.20,
Jcr4S10800.30, Jcr4S10818.10, Jcr4S10926.10, Jcr4S10996.10, Jcr4S11013.20, Jcr4S11091.20, Jcr4S11157.20, Jcr4S11199.10, Jcr4S11295.10, Jcr4S11403.10, Jcr4S11494.10, Jcr4S11517.10, Jcr4S11545.10, Jcr4S11545.20, Jcr4S11581.10, Jcr4S11596.20, Jcr4S11771.20, Jcr4S11781.10, Jcr4S11994.10, Jcr4S12118.10, Jcr4S12183.10, Jcr4S12184.10, Jcr4S12217.10, Jcr4S12457.10, Jcr4S12465.10,
Jcr4S12472.10, Jcr4S12744.10, Jcr4S12938.10, Jcr4S12959.30, Jcr4S12974.40, Jcr4S13043.10, Jcr4S13053.50, Jcr4S13063.10, Jcr4S13095.10, Jcr4S13141.10, Jcr4S13148.20, Jcr4S13166.10, Jcr4S13180.20, Jcr4S13202.10, Jcr4S13205.20, Jcr4S13212.40, Jcr4S13231.10, Jcr4S13234.10, Jcr4S13286.20, Jcr4S13348.10, Jcr4S13375.10, Jcr4S13376.20, Jcr4S13454.10, Jcr4S13460.10, Jcr4S13464.10,
Jcr4S13466.20, Jcr4S13527.10, Jcr4S13588.10, Jcr4S13630.10, Jcr4S13643.10, Jcr4S13693.20, Jcr4S13697.30, Jcr4S13760.30, Jcr4S13764.60, Jcr4S13785.10, Jcr4S13796.20, Jcr4S13815.60, Jcr4S13837.10, Jcr4S13853.10, Jcr4S13883.10, Jcr4S14114.20, Jcr4S14167.20, Jcr4S14196.30, Jcr4S14420.10, Jcr4S14426.10, Jcr4S14582.20, Jcr4S14601.10, Jcr4S14687.10, Jcr4S14980.10, Jcr4S15147.10,
Jcr4S15222.10, Jcr4S15374.10, Jcr4S15425.20, Jcr4S15453.10, Jcr4S15518.30, Jcr4S15651.30, Jcr4S15709.10, Jcr4S15813.10, Jcr4S15813.20, Jcr4S15920.10, Jcr4S15920.40, Jcr4S15945.30, Jcr4S15951.10, Jcr4S15967.10, Jcr4S15976.10, Jcr4S15988.10, Jcr4S15991.10, Jcr4S16001.10, Jcr4S16028.30, Jcr4S16045.10, Jcr4S16059.30, Jcr4S16059.40, Jcr4S16089.40, Jcr4S16242.20, Jcr4S16268.10,
Jcr4S16271.10, Jcr4S16278.10, Jcr4S16387.10, Jcr4S16427.10, Jcr4S16458.10, Jcr4S16466.20, Jcr4S16470.20, Jcr4S16526.10, Jcr4S16536.10, Jcr4S16593.10, Jcr4S16620.20, Jcr4S16645.20, Jcr4S16669.30, Jcr4S16687.40, Jcr4S16728.20, Jcr4S16744.10, Jcr4S16790.10, Jcr4S16930.10, Jcr4S16949.10, Jcr4S16952.30, Jcr4S16997.10, Jcr4S17707.10, Jcr4S18118.10, Jcr4S18130.10, Jcr4S18172.10,
Jcr4S18203.10, Jcr4S18236.10, Jcr4S18360.10, Jcr4S18698.10, Jcr4S18726.10, Jcr4S18753.10, Jcr4S18816.10, Jcr4S18884.10, Jcr4S18938.10, Jcr4S19033.10, Jcr4S19179.10, Jcr4S19185.10, Jcr4S19413.20, Jcr4S19414.10, Jcr4S19632.10, Jcr4S19649.30, Jcr4S19712.10, Jcr4S19712.20, Jcr4S19726.10, Jcr4S19794.30, Jcr4S19800.10, Jcr4S19954.10, Jcr4S20056.20, Jcr4S20149.10, Jcr4S20254.20,
Jcr4S20261.10, Jcr4S20278.30, Jcr4S20329.10, Jcr4S20330.10, Jcr4S20381.10, Jcr4S20381.20, Jcr4S20511.10, Jcr4S20611.10, Jcr4S20617.10, Jcr4S20726.10, Jcr4S20754.10, Jcr4S20755.10, Jcr4S20778.10, Jcr4S20781.20, Jcr4S20869.10, Jcr4S20872.10, Jcr4S20887.10, Jcr4S20901.10, Jcr4S20925.10, Jcr4S20986.10, Jcr4S21035.10, Jcr4S21037.10, Jcr4S21046.10, Jcr4S21053.20, Jcr4S21169.10,
Jcr4S21270.10, Jcr4S21272.10, Jcr4S21292.20, Jcr4S21386.10, Jcr4S21388.30, Jcr4S21399.30, Jcr4S21493.50, Jcr4S21573.10, Jcr4S21582.10, Jcr4S21631.40, Jcr4S21842.10, Jcr4S22102.10, Jcr4S22561.10, Jcr4S22663.10, Jcr4S22709.10, Jcr4S22737.20, Jcr4S22855.10, Jcr4S23107.10, Jcr4S23408.10, Jcr4S23591.10, Jcr4S23747.10, Jcr4S23760.10, Jcr4S23848.10, Jcr4S23928.10, Jcr4S23948.10,
Jcr4S24142.10, Jcr4S24166.10, Jcr4S24406.10, Jcr4S24459.20, Jcr4S24503.10, Jcr4S25030.10, Jcr4S25185.10, Jcr4S25422.10, Jcr4S25521.10, Jcr4S25582.10, Jcr4S25615.10, Jcr4S25768.10, Jcr4S25921.20, Jcr4S25964.40, Jcr4S25990.10, Jcr4S26138.10, Jcr4S26384.20, Jcr4S26395.10, Jcr4S26406.10, Jcr4S26416.10, Jcr4S26482.10, Jcr4S26498.10, Jcr4S26500.10, Jcr4S26512.10, Jcr4S26513.10,
Jcr4S26623.10, Jcr4S26637.10, Jcr4S26648.20, Jcr4S26655.10, Jcr4S26666.10, Jcr4S26685.20, Jcr4S26685.30, Jcr4S26731.10, Jcr4S26775.10, Jcr4S26838.10, Jcr4S26862.10, Jcr4S26865.30, Jcr4S26894.10, Jcr4S26926.10, Jcr4S26939.20, Jcr4S26968.30, Jcr4S27022.10, Jcr4S27035.30, Jcr4S27090.10, Jcr4S27093.10, Jcr4S27135.10, Jcr4S27141.20, Jcr4S27189.10, Jcr4S27233.20, Jcr4S27355.10,
Jcr4S27456.20, Jcr4S27463.20, Jcr4S27467.10, Jcr4S27475.10, Jcr4S27550.20, Jcr4S27560.10, Jcr4S27665.10, Jcr4S27683.10, Jcr4S27843.10, Jcr4S27925.10, Jcr4S27955.10, Jcr4S28123.10, Jcr4S28186.10, Jcr4S28245.10, Jcr4S28293.10, Jcr4S28299.20, Jcr4S28363.10, Jcr4S28389.30, Jcr4S28505.10, Jcr4S28626.10, Jcr4S28665.20, Jcr4U28881.50, Jcr4U28885.10, Jcr4U28890.10, Jcr4U28896.10,
Jcr4U28909.10, Jcr4U28926.20, Jcr4U28971.10, Jcr4U29017.20, Jcr4U29024.30, Jcr4U29038.30, Jcr4U29054.10, Jcr4U29078.10, Jcr4U29129.10, Jcr4U29131.10, Jcr4U29175.20, Jcr4U29238.10, Jcr4U29246.10, Jcr4U29271.10, Jcr4U29315.20, Jcr4U29391.30, Jcr4U29438.10, Jcr4U29480.10, Jcr4U29517.10, Jcr4U29543.10, Jcr4U29579.10, Jcr4U29665.10, Jcr4U29708.20, Jcr4U29742.10, Jcr4U29838.20,
Jcr4U29964.10, Jcr4U30077.10, Jcr4U30253.10, Jcr4U30281.10, Jcr4U30291.10, Jcr4U30308.10, Jcr4U30314.10, Jcr4U30352.10, Jcr4U30366.10, Jcr4U30383.10, Jcr4U30450.20, Jcr4U30452.10, Jcr4U30465.10, Jcr4U30838.10, Jcr4U30883.10, Jcr4U30976.10, Jcr4U31119.10, Jcr4U31135.20, Jcr4U31147.10, Jcr4U31186.10, Jcr4U31200.10, Jcr4U31225.10, Jcr4U31238.10, Jcr4U31288.20, Jcr4U31372.10,
Jcr4U31476.10, Jcr4U31476.20, Jcr4U31486.20, Jcr4U31486.30, Jcr4U31495.10, Jcr4U31623.10, Jcr4U31644.10, Jcr4U31813.10, Jcr4U31818.20, Jcr4U31892.10, Jcr4U31916.10, Jcr4U31938.10, Jcr4U32257.10, Jcr4U32387.10, Jcr4U32465.10, Jcr4U32679.10, Jcr4U32738.10, Jcr4U32877.10, Jcr4U32894.10, Jcr4U33090.10, Jcr4U33119.10, Jcr4U33210.10, Jcr4U33372.20, Jcr4U33438.10, Jcr4U34069.10,
Jcr4U34406.10, Jcr4U34675.10, Jcr4U34840.10, Jcr4U35532.10, Jcr4U35969.10, Jcr4U36213.10, Jcr4U36273.10, Jcr4U37093.10, Jcr4U37832.10, Jcr4U38003.10
